Protoporphyrin-IX biosynthesis in Alteromonas pelagimontana

Class: Porphyrin-containing compound metabolism. Proteins placed by automatic annotation (unreviewed entries).

Sub-pathway: 5-aminolevulinate from L-glutamyl-tRNA(Glu)
Step 1 of 2: glutamyl-tRNA reductase (EC 1.2.1.70). Genes: hemA (CA267_002195, A0A6M4M939)
  (S)-4-amino-5-oxopentanoate + tRNA(Glu) + NADP(+) = L-glutamyl-tRNA(Glu) + NADPH + H(+) [RHEA:12344]
Step 2 of 2: glutamate-1-semialdehyde 2,1-aminomutase (EC 5.4.3.8). Genes: hemL (CA267_007190, A0A6M4MDC6)
  (S)-4-amino-5-oxopentanoate = 5-aminolevulinate [RHEA:14265]

Sub-pathway: coproporphyrinogen-III from 5-aminolevulinate
Step 1 of 4: porphobilinogen synthase (EC 4.2.1.24). Genes: hemB (CA267_006815, A0A6M4MEC2)
  2 5-aminolevulinate = porphobilinogen + 2 H2O + H(+) [RHEA:24064]
Step 2 of 4: hydroxymethylbilane synthase (EC 2.5.1.61). Genes: hemC (CA267_010285, A0A6M4MHZ3)
  4 porphobilinogen + H2O = hydroxymethylbilane + 4 NH4(+) [RHEA:13185]
Step 3 of 4: uroporphyrinogen-III synthase (EC 4.2.1.75). Genes: CA267_010280 (A0A6M4ME66)
  hydroxymethylbilane = uroporphyrinogen III + H2O [RHEA:18965]
Step 4 of 4: uroporphyrinogen decarboxylase (EC 4.1.1.37). Genes: hemE (CA267_011610, A0A6M4MED3)
  uroporphyrinogen III + 4 H(+) = coproporphyrinogen III + 4 CO2 [RHEA:19865]

Sub-pathway: protoporphyrinogen-IX from coproporphyrinogen-III (AdoMet route)
Step 1 of 1: coproporphyrinogen dehydrogenase (EC 1.3.98.3). Genes: hemN (CA267_017115, A0A6M4MJS9)
  coproporphyrinogen III + 2 S-adenosyl-L-methionine = protoporphyrinogen IX + 2 5'-deoxyadenosine + 2 L-methionine + 2 CO2 [RHEA:15425]

Sub-pathway: protoporphyrinogen-IX from coproporphyrinogen-III (O2 route)
Step 1 of 1: coproporphyrinogen oxidase (EC 1.3.3.3). Genes: hemF (CA267_009525, A0A6M4MJG2)
  coproporphyrinogen III + O2 + 2 H(+) = protoporphyrinogen IX + 2 CO2 + 2 H2O [RHEA:18257]

Sub-pathway: protoporphyrin-IX from protoporphyrinogen-IX
Step 1 of 1. Genes: hemJ (CA267_004680, A0A6M4MI76), CA267_018695 (A0A6M4MKN2)
  protoporphyrinogen IX + 3 A = protoporphyrin IX + 3 AH2 [RHEA:62000]
